Pathway: Sulfur relay system - Schizosaccharomyces pombe (fission yeast)
KEGG pathway spo04122
Organism: Schizosaccharomyces pombe (fission yeast) (Eukaryotes > Fungi > Ascomycetes > Schizosaccharomycetes)
The steps and any description are KEGG's general ones. This genome's genes are matched to them by orthology.
Class: Genetic Information Processing > Folding, sorting and degradation

Ubiquitin and ubiquitin-like proteins (Ubls) are signalling messengers that control many cellular functions, such as cell proliferation, apoptosis, and DNA repair. It is suggested that Ub-protein modification evolved from prokaryotic sulfurtransfer systems. Molybdenum cofactor (Moco) and thiamin are sulfur-containing cofactors whose biosynthesis includes a key sulfur transfer step that uses unique sulfur carrier proteins, MoaD and ThiS. Ubiquitin, MoaD, and ThiS are all structurally related proteins whose C-termini are activated through adenylation by homologous E1-like enzymes. s2T biosynthesis may share similar chemistry with Moco and thiamin synthesis. In Saccharomyces cerevisiae, Urm1 and Uba4 function as part of a ubl protein conjugation system, though they have sequence homology to bacterial sulfur-transfer enzymes and the ability to function in sulfur transfer.

Interactions and regulation (reference wiring, genes placed by orthology):
- nfs1 activates tum1.
- tum1 activates uba42.
- ctu1 activates ctu2.
- nfs1 activates uba42.
- urm1 activates uba42.

Genes:
- nfs1 (2540403): putative cysteine desulfurase Nfs1 [K04487; EC 2.8.1.7]
- tum1 (5802714): putative thiosulfate sulfurtransferase Tum1 [K01011; EC 2.8.1.1, 2.8.1.2]
- urm1 (2538765): putative ubiquitin family protein Urm1 [K12161]
- uba42 (2541739): putative thiosulfate sulfurtransferase [K11996; EC 2.7.7.80, 2.8.1.11]
- ctu1 (2540314): cytosolic thiouridylase subunit Ctu1 [K14168; EC 2.7.7.-]
- ctu2 (2540896): cytosolic thiouridylase subunit Ctu2 [K14169]
